AGORA2 Pseudomonas aeruginosa F22031: genome-scale metabolic model of Pseudomonas aeruginosa F22031 (version 2.01)
AGORA2 reconstructs the metabolism of human-associated microbes: drafts from KBase/ModelSEED refined with the DEMETER pipeline (Heinken et al. 2023, PMID 36658342).

The model has 1637 reactions, 1396 metabolites and 941 genes. Metabolites by compartment: cytoplasm 1102, extracellular 147, periplasm 147.
Reactions are grouped by the subsystem they have in other AGORA2 strains.

Subsystems (reactions, genes):
- Transport, periplasmatic: 321, 0
- Glycerophospholipid metabolism: 181, 33
- Exchange/demand reaction: 155, 107
- Fatty acid synthesis: 133, 38
- Valine, leucine, and isoleucine metabolism: 48, 60
- Nucleotide interconversion: 47, 32
- Arginine and proline metabolism: 36, 49
- Cell wall biosynthesis: 32, 21
- Lipopolysaccharide biosynthesis: 30, 17
- Vitamin B12 metabolism: 28, 17
- Glycolysis/gluconeogenesis: 28, 40
- Citric acid cycle: 24, 18
- Glycine, serine, alanine, and threonine metabolism: 24, 39
- Respiration: 24, 24
- Ubiquinone and other terpenoid-quinone biosynthesis: 22, 9
- Folate metabolism: 22, 20
- Pyruvate metabolism: 20, 32
- Methionine and cysteine metabolism: 20, 24
- Pentose phosphate pathway: 19, 17
- Lysine metabolism: 18, 9
- Peptide metabolism: 18, 5
- Histidine metabolism: 18, 29
- NAD metabolism: 16, 17
- Glyoxylate and dicarboxylate metabolism: 16, 26
- Tyrosine metabolism: 15, 20
- Phenylalanine metabolism: 15, 22
- Vitamin B6 metabolism: 14, 11
- Terpenoid backbone biosynthesis: 14, 8
- Butanoate metabolism: 12, 21
- Purine catabolism: 12, 13
- Tryptophan metabolism: 12, 22
- Purine synthesis: 12, 12
- Vitamin B2 metabolism: 12, 11
- Pyrimidine catabolism: 12, 10
- Glutamate metabolism: 11, 13
- CoA synthesis: 11, 12
- Benzoate degradation: 10, 16
- Alanine and aspartate metabolism: 10, 21
- Fructose and mannose metabolism: 10, 14
- Propanoate metabolism: 9, 20
- Fatty acid oxidation: 9, 20
- Aminosugar metabolism: 9, 10
- Thiamine metabolism: 9, 11
- Starch and sucrose metabolism: 9, 6
- Pyrimidine synthesis: 9, 19
- Heme synthesis: 9, 9
- Glutathione metabolism: 8, 12
- Sulfur metabolism: 8, 18
- Nitrogen metabolism: 8, 5
- Urea cycle: 7, 9
- Beta-alanine metabolism: 5, 13
- Biotin metabolism: 5, 7
- Unassigned: 5, 6
- Nucleotide salvage pathway: 4, 4
- Tetrahydrobiopterin metabolism: 4, 5
- Others: 4, 8
- Cholesterol metabolism: 3, 2
- Inositol phosphate metabolism: 3, 1
- ROS detoxification: 3, 9
- Pentose and glucuronate interconversions: 2, 2
- Aminobenzoate degradation: 2, 4
- Transport, extracellular: 2, 2
- Nucleotide sugar metabolism: 2, 2
- Galactose metabolism: 2, 4
- tRNA Charging: 2, 2
- Drug metabolism: 2, 0
- Carbon fixation pathways in prokaryotes: 1, 7
- Phosphonate and phosphinate metabolism: 1, 1
- Vitamin C metabolism: 1, 1
- Miscellaneous: 1, 3
- Biosynthesis of siderophore group nonribosomal peptides: 1, 4
- Aminophosphonate metabolism: 1, 1
- Oxidative phosphorylation: 1, 1
- Lipoate metabolism: 1, 1
- Selenoamino acid metabolism: 1, 1
- Transport: 1, 0
- Reactions with no subsystem: 1, 0